EMBL GEMs Thermocrinis albus DSM 14484: Glycine and Serine Metabolism
Organism: Thermocrinis albus DSM 14484
4 reactions and 3 genes.
The model file names no subsystems; reactions are grouped by the subsystem or pathway that their identifiers have in BiGG, VMH, KEGG or MetaCyc, so a group may be only a fragment of its pathway.

1. Glycine hydroxymethyltransferase, reversible, EC 2.1.2.1
   L-Serine + 5,6,7,8-Tetrahydrofolate <-> Glycine + H2O + 5,10-Methylenetetrahydrofolate  (cytosol)
   Genes: WP_012991487.1

2. Glycine C-acetyltransferase, EC 2.3.1.37
   Acetyl-CoA + Glycine <-> L-2-Amino-3-oxobutanoate + CoA  (cytosol)
   Genes: WP_012992589.1

3. Phosphoglycerate dehydrogenase, EC 1.1.1.95
   3-Phospho-D-glycerate + NAD+ -> 3-Phosphohydroxypyruvate + H+ + NADH  (cytosol)
   Genes: WP_012992505.1

4. Phosphoserine transaminase, EC 2.6.1.52
   3-Phosphohydroxypyruvate + L-Glutamate -> 2-Oxoglutarate + O-Phospho-L-serine  (cytosol)